MapMan bin: Vesicle trafficking > Golgi-ER retrograde trafficking > vesicle tethering > DSL1 tethering complex > component MIP2
Species: Quercus lobata
Database: MapMan bin assignment (PLAZA 5.0)
Identifier: 22.2.3.2.3
Parent bin: Vesicle trafficking > Golgi-ER retrograde trafficking > vesicle tethering > DSL1 tethering complex

Genes assigned to this bin (1):
- LOC115968606 (neuroblastoma-amplified sequence protein)
